5-phospho-alpha-D-ribose 1-diphosphate biosynthesis in Edaphosphingomonas fennica

Class: Metabolic intermediate biosynthesis. Proteins placed by automatic annotation (unreviewed entries).

Sub-pathway: 5-phospho-alpha-D-ribose 1-diphosphate from D-ribose 5-phosphate (route I)
Step 1 of 1: ribose-phosphate diphosphokinase (EC 2.7.6.1). Genes: prs (CV103_08890, A0A2T4I1S0)
  D-ribose 5-phosphate + ATP = 5-phospho-alpha-D-ribose 1-diphosphate + AMP + H(+) [RHEA:15609]
